Phenylacetate degradation in Pseudacidovorax intermedius

Class: Aromatic compound metabolism. Proteins placed by automatic annotation (unreviewed entries).

Member: phenylacetate--CoA ligase (EC 6.2.1.30). Genes: DFR41_10979 (A0A370F969)
  2-phenylacetate + ATP + CoA = phenylacetyl-CoA + AMP + diphosphate [RHEA:20956]
